Arginine biosynthesis - Limosilactobacillus frumenti
KEGG pathway lfn00220
Organism: Limosilactobacillus frumenti (Prokaryotes > Bacteria > Bacilli > Limosilactobacillus)
The steps and any description are KEGG's general ones. This genome's genes are matched to them by orthology.
Class: Metabolism > Amino acid metabolism

Arginine biosynthesis, ornithine => arginine (module M00844, complete in this genome)
(1) Carbamoyl phosphate + L-Ornithine => L-Citrulline. Carbamoyl phosphate + L-Ornithine <=> Orthophosphate + L-Citrulline (R01398, EC 2.1.3.3). Catalysed by ornithine carbamoyltransferase: argF (LF145_02175).
(2) L-Citrulline + L-Aspartate => N-(L-Arginino)succinate. ATP + L-Citrulline + L-Aspartate <=> AMP + Diphosphate + N-(L-Arginino)succinate (R01954, EC 6.3.4.5). Catalysed by argininosuccinate synthase: LF145_03735.
(3) N-(L-Arginino)succinate => L-Arginine + Fumarate. N-(L-Arginino)succinate <=> Fumarate + L-Arginine (R01086, EC 4.3.2.1). Catalysed by argininosuccinate lyase: argH (LF145_03740).

Ornithine-ammonia cycle (module M00978, partly present)
(1) Ammonia => L-Glutamine. ATP + L-Glutamate + Ammonia <=> ADP + Orthophosphate + L-Glutamine (R00253, EC 6.3.1.2). Catalysed by glutamine synthetase: LF145_05455.
(2) L-Glutamine => Carbamoyl phosphate. 2 ATP + L-Glutamine + HCO3- + H2O <=> 2 ADP + Orthophosphate + L-Glutamate + Carbamoyl phosphate (R00575, EC 6.3.5.5). Catalysed by carbamoyl-phosphate synthase large subunit: LF145_04390; carbamoyl-phosphate synthase small subunit: LF145_04395.
(3) Carbamoyl phosphate => L-Citrulline. Reaction R01398 (argF), as in step 1 of module M00844.
(4) L-Citrulline => N-(L-Arginino)succinate. Reaction R01954 (LF145_03735), as in step 2 of module M00844.
(5) N-(L-Arginino)succinate => L-Arginine. Reaction R01086 (argH), as in step 3 of module M00844.
(6) L-Arginine => CO2 + Ammonia. Reaction R13308. No gene is listed for this step.

Further reactions
- Ammonia <=> Carbamoyl phosphate. ATP + Ammonia + HCO3- <=> ADP + Carbamoyl phosphate + H2O (R00150, EC 2.7.2.2). Catalysed by carbamate kinase: arcC (LF145_02180).
- L-Arginine <=> L-Citrulline. L-Arginine + H2O <=> L-Citrulline + Ammonia (R00552, EC 3.5.3.6). Catalysed by arginine deiminase: arcA (LF145_02415).
- L-Glutamine => Ammonia. L-Glutamine + H2O <=> L-Glutamate + Ammonia (R00256, EC 3.5.1.2, 6.3.5.5). Catalysed by carbamoyl-phosphate synthase large subunit: LF145_04390; carbamoyl-phosphate synthase small subunit: LF145_04395; phosphoribosylformylglycinamidine synthase subunit PurQ / glutaminase: purQ (LF145_00495).

Modules complete in this genome
- Arginine biosynthesis, ornithine => arginine (M00844)
